[NiFe] hydrogenase maturation in Spartinivicinus marinus

Class: Protein modification. Proteins placed by automatic annotation (unreviewed entries).

Member. Genes: hypF (H0A36_13100, A0A853I5S3)
  C-terminal L-cysteinyl-[HypE protein] + carbamoyl phosphate + ATP + H2O = C-terminal S-carboxamide-L-cysteinyl-[HypE protein] + AMP + phosphate + diphosphate + H(+) [RHEA:55636]
